Organism: Cyclobacterium lianum. Proteins placed by automatic annotation (unreviewed entries).

Sub-pathway: IMP from hypoxanthine
Step 1 of 1: hypoxanthine phosphoribosyltransferase (EC 2.4.2.8). Genes: SAMN04488057_102267 (A0A1M7K326)
  IMP + diphosphate = hypoxanthine + 5-phospho-alpha-D-ribose 1-diphosphate [RHEA:17973]
  GMP + diphosphate = guanine + 5-phospho-alpha-D-ribose 1-diphosphate [RHEA:25424]

Pathway: IMP biosynthesis via salvage pathway (purine metabolism) in Cyclobacterium lianum.
